Organism: Zoysia pacifica
Source: PlantRegMap (part 2 of 2)

Genes with the motif in their promoter, continued:
Zpz_sc02393.1.g00050.1.sm.mkhc Zpz_sc00516.1.g00030.1.am.mk Zpz_sc02009.1.g00160.1.am.mkhc Zpz_sc03208.1.g00070.1.am.mk Zpz_sc01215.1.g00050.1.sm.mk Zpz_sc00849.1.g00060.1.sm.mkhc Zpz_sc03061.1.g00050.1.am.mk Zpz_sc00296.1.g00080.1.sm.mk Zpz_sc00528.1.g00160.1.am.mk Zpz_sc00011.1.g00530.1.am.mk Zpz_sc00024.1.g00630.1.am.mk Zpz_sc00253.1.g00240.1.am.mk Zpz_sc03777.1.g00050.1.am.mk Zpz_sc00753.1.g00110.1.am.mk Zpz_sc01103.1.g00140.1.am.mkhc Zpz_sc00777.1.g00070.1.am.mk Zpz_sc01277.1.g00070.1.am.mkhc Zpz_sc00831.1.g00230.1.am.mk Zpz_sc01243.1.g00080.1.am.mk Zpz_sc02247.1.g00020.1.am.mk Zpz_sc00008.1.g00140.1.sm.mk Zpz_sc00453.1.g00010.1.am.mk Zpz_sc01273.1.g00090.1.am.mk Zpz_sc00161.1.g00060.1.am.mk Zpz_sc00629.1.g00050.1.am.mk
Zpz_sc02438.1.g00060.1.am.mk Zpz_sc01065.1.g00120.1.am.mk Zpz_sc01146.1.g00200.1.sm.mkhc Zpz_sc01460.1.g00110.1.am.mk Zpz_sc06098.1.g00010.1.sm.mk Zpz_sc00002.1.g01340.1.am.mk Zpz_sc00793.1.g00050.1.am.mk Zpz_sc00219.1.g00070.1.am.mk Zpz_sc00277.1.g00390.1.sm.mkhc Zpz_sc00213.1.g00160.1.es.mkhc Zpz_sc00132.1.g00230.1.sm.mkhc Zpz_sc02688.1.g00050.1.sm.mk Zpz_sc00670.1.g00050.1.sm.mkhc Zpz_sc00397.1.g00100.1.sm.mk Zpz_sc00088.1.g00210.1.am.mkhc Zpz_sc01577.1.g00120.1.am.mk Zpz_sc00458.1.g00050.1.am.mk Zpz_sc01316.1.g00010.1.am.mk Zpz_sc00858.1.g00140.1.sm.mk Zpz_sc01920.1.g00070.1.sm.mk Zpz_sc03692.1.g00050.1.am.mkhc Zpz_sc00585.1.g00210.1.am.mk Zpz_sc05093.1.g00020.1.sm.mkhc Zpz_sc00426.1.g00240.1.sm.mk Zpz_sc02765.1.g00010.1.sm.mk
Zpz_sc03826.1.g00030.1.sm.mk Zpz_sc03682.1.g00050.1.am.mkhc Zpz_sc03852.1.g00030.1.sm.mk Zpz_sc00103.1.g00100.1.am.mk Zpz_sc00385.1.g00300.1.am.mk Zpz_sc08080.1.g00010.1.sm.mk Zpz_sc01236.1.g00110.1.sm.mkhc Zpz_sc00524.1.g00270.1.sm.mkhc Zpz_sc00134.1.g00100.1.am.mkhc Zpz_sc02557.1.g00110.1.sm.mkhc Zpz_sc00141.1.g00010.1.am.mk Zpz_sc04051.1.g00050.1.am.mk Zpz_sc01151.1.g00090.1.sm.mk Zpz_sc00033.1.g00170.1.am.mk Zpz_sc02628.1.g00030.1.sm.mk Zpz_sc02836.1.g00060.1.sm.mk Zpz_sc01218.1.g00240.1.am.mk Zpz_sc00275.1.g00490.1.am.mkhc Zpz_sc01445.1.g00190.1.am.mk Zpz_sc00370.1.g00150.1.am.mk Zpz_sc00350.1.g00370.1.sm.mkhc Zpz_sc01619.1.g00100.1.am.mk Zpz_sc02132.1.g00100.1.sm.mkhc Zpz_sc00002.1.g00720.1.am.mkhc Zpz_sc01498.1.g00110.1.sm.mk
Zpz_sc02656.1.g00090.1.am.mk Zpz_sc01061.1.g00050.1.am.mk Zpz_sc03023.1.g00020.1.am.mkhc Zpz_sc03834.1.g00020.1.sm.mkhc Zpz_sc00266.1.g00290.1.am.mk Zpz_sc00102.1.g00120.1.am.mk Zpz_sc00484.1.g00170.1.am.mk Zpz_sc04031.1.g00010.1.am.mk Zpz_sc00356.1.g00210.1.sm.mk Zpz_sc00724.1.g00120.1.sm.mk Zpz_sc02125.1.g00130.1.am.mk Zpz_sc02961.1.g00030.1.sm.mkhc Zpz_sc00550.1.g00020.1.am.mk Zpz_sc00648.1.g00110.1.am.mk Zpz_sc00165.1.g00430.1.sm.mk Zpz_sc00436.1.g00020.1.sm.mk Zpz_sc00087.1.g00320.1.am.mk Zpz_sc00175.1.g00630.1.am.mk Zpz_sc00097.1.g00030.1.sm.mkhc Zpz_sc04896.1.g00010.1.sm.mk Zpz_sc00706.1.g00030.1.am.mk Zpz_sc05109.1.g00010.1.am.mk Zpz_sc04712.1.g00030.1.sm.mkhc Zpz_sc00212.1.g00130.1.am.mk Zpz_sc00022.1.g00770.1.am.mkhc
Zpz_sc02531.1.g00100.1.am.mk Zpz_sc02562.1.g00040.1.am.mk Zpz_sc03899.1.g00020.1.am.mk Zpz_sc01184.1.g00030.1.am.mk Zpz_sc02059.1.g00080.1.am.mk Zpz_sc01919.1.g00020.1.sm.mk Zpz_sc00771.1.g00040.1.am.mk Zpz_sc02375.1.g00030.1.sm.mkhc Zpz_sc02864.1.g00060.1.am.mkhc Zpz_sc00030.1.g00330.1.am.mk Zpz_sc00346.1.g00550.1.sm.mk Zpz_sc01201.1.g00110.1.am.mk Zpz_sc00779.1.g00250.1.sm.mk Zpz_sc00535.1.g00160.1.sm.mk Zpz_sc00142.1.g00710.1.sm.mk Zpz_sc01664.1.g00060.1.es.mkhc Zpz_sc00016.1.g01260.1.sm.mkhc Zpz_sc00708.1.g00100.1.sm.mkhc Zpz_sc00040.1.g00260.1.am.mk Zpz_sc01507.1.g00110.1.am.mk Zpz_sc00275.1.g00350.1.sm.mkhc Zpz_sc00808.1.g00020.1.sm.mk Zpz_sc00568.1.g00210.1.am.mk Zpz_sc00069.1.g00210.1.am.mk Zpz_sc01928.1.g00020.1.sm.mkhc
Zpz_sc00098.1.g00010.1.am.mk Zpz_sc02513.1.g00040.1.am.mk Zpz_sc00163.1.g00100.1.sm.mk Zpz_sc01090.1.g00090.1.am.mkhc Zpz_sc00306.1.g00090.1.am.mk Zpz_sc00644.1.g00190.1.sm.mk Zpz_sc00501.1.g00220.1.am.mk Zpz_sc00227.1.g00040.1.sm.mk Zpz_sc01374.1.g00050.1.sm.mk Zpz_sc02478.1.g00030.1.es.mkhc Zpz_sc02213.1.g00020.1.sm.mkhc Zpz_sc00101.1.g00270.1.am.mk Zpz_sc01113.1.g00170.1.sm.mkhc Zpz_sc01650.1.g00150.1.am.mk Zpz_sc00629.1.g00200.1.sm.mk Zpz_sc01008.1.g00040.1.am.mk Zpz_sc01467.1.g00150.1.am.mk Zpz_sc03985.1.g00010.1.am.mk Zpz_sc00380.1.g00030.1.am.mk Zpz_sc01273.1.g00010.1.am.mk Zpz_sc01279.1.g00030.1.sm.mk Zpz_sc03038.1.g00070.1.sm.mk Zpz_sc03410.1.g00020.1.sm.mk Zpz_sc05493.1.g00010.1.am.mk Zpz_sc00359.1.g00020.1.am.mk
Zpz_sc01370.1.g00150.1.am.mk Zpz_sc00535.1.g00040.1.sm.mkhc Zpz_sc01115.1.g00140.1.sm.mkhc Zpz_sc00745.1.g00110.1.am.mk Zpz_sc03170.1.g00020.1.am.mkhc Zpz_sc03227.1.g00010.1.am.mk Zpz_sc02377.1.g00050.1.am.mk Zpz_sc04364.1.g00020.1.am.mk Zpz_sc01731.1.g00080.1.am.mk Zpz_sc01696.1.g00170.1.sm.mk Zpz_sc04959.1.g00020.1.am.mk Zpz_sc00372.1.g00380.1.sm.mk Zpz_sc01256.1.g00020.1.sm.mk Zpz_sc00002.1.g00190.1.am.mk Zpz_sc00258.1.g00110.1.am.mk Zpz_sc04327.1.g00010.1.am.mk Zpz_sc01419.1.g00080.1.am.mkhc Zpz_sc05148.1.g00010.1.am.mk Zpz_sc05629.1.g00010.1.am.mk Zpz_sc03424.1.g00030.1.sm.mkhc Zpz_sc01454.1.g00100.1.am.mkhc Zpz_sc00351.1.g00100.1.sm.mkhc Zpz_sc00097.1.g00360.1.am.mkhc Zpz_sc00917.1.g00120.1.am.mk Zpz_sc00845.1.g00010.1.am.mk
Zpz_sc07113.1.g00010.1.am.mk Zpz_sc00760.1.g00340.1.am.mk Zpz_sc00030.1.g00020.1.am.mk Zpz_sc05801.1.g00020.1.sm.mk Zpz_sc01176.1.g00020.1.am.mk Zpz_sc00522.1.g00020.1.sm.mk Zpz_sc00352.1.g00110.1.am.mk Zpz_sc01212.1.g00170.1.sm.mkhc Zpz_sc02317.1.g00110.1.am.mk Zpz_sc01165.1.g00240.1.sm.mk Zpz_sc00446.1.g00080.1.am.mk Zpz_sc01546.1.g00100.1.am.mkhc Zpz_sc00624.1.g00090.1.sm.mk Zpz_sc00871.1.g00050.1.am.mk Zpz_sc06513.1.g00030.1.sm.mk Zpz_sc00141.1.g00260.1.am.mk Zpz_sc00039.1.g00110.1.sm.mkhc Zpz_sc02547.1.g00030.1.sm.mkhc Zpz_sc01357.1.g00160.1.am.mk Zpz_sc00016.1.g01550.1.am.mk Zpz_sc00002.1.g00440.1.am.mk Zpz_sc00412.1.g00060.1.am.mk Zpz_sc01385.1.g00150.1.sm.mkhc Zpz_sc09411.1.g00010.1.sm.mk Zpz_sc02261.1.g00030.1.am.mk
Zpz_sc02955.1.g00100.1.am.mk Zpz_sc02391.1.g00070.1.am.mkhc Zpz_sc03526.1.g00090.1.am.mk Zpz_sc00896.1.g00100.1.am.mk Zpz_sc00027.1.g00060.1.sm.mkhc Zpz_sc00979.1.g00090.1.sm.mk Zpz_sc01310.1.g00080.1.sm.mkhc Zpz_sc03377.1.g00020.1.sm.mk Zpz_sc00048.1.g00510.1.am.mk Zpz_sc02273.1.g00080.1.am.mk Zpz_sc06856.1.g00010.1.am.mk Zpz_sc00783.1.g00140.1.sm.mkhc Zpz_sc01256.1.g00140.1.sm.mkhc Zpz_sc01594.1.g00040.1.es.mkhc Zpz_sc00014.1.g00260.1.am.mk Zpz_sc00001.1.g01890.1.am.mk Zpz_sc00296.1.g00170.1.sm.mk Zpz_sc00180.1.g00180.1.sm.mk Zpz_sc02690.1.g00130.1.am.mk Zpz_sc05959.1.g00020.1.sm.mk Zpz_sc01945.1.g00040.1.sm.mkhc Zpz_sc00380.1.g00060.1.sm.mk Zpz_sc02633.1.g00080.1.am.mk Zpz_sc04305.1.g00010.1.am.mk Zpz_sc00257.1.g00220.1.sm.mk
Zpz_sc00255.1.g00200.1.am.mk Zpz_sc00076.1.g00090.1.am.mk Zpz_sc03590.1.g00090.1.am.mk Zpz_sc01634.1.g00090.1.sm.mkhc Zpz_sc00377.1.g00320.1.am.mk Zpz_sc01548.1.g00030.1.am.mk Zpz_sc00053.1.g00600.1.sm.mk Zpz_sc03202.1.g00030.1.am.mk Zpz_sc03636.1.g00010.1.am.mk Zpz_sc01229.1.g00090.1.am.mk Zpz_sc00110.1.g00250.1.am.mk Zpz_sc01974.1.g00070.1.am.mk Zpz_sc00624.1.g00050.1.sm.mkhc Zpz_sc01161.1.g00180.1.am.mk Zpz_sc02456.1.g00100.1.am.mk Zpz_sc00344.1.g00350.1.am.mkhc Zpz_sc00175.1.g00550.1.am.mk Zpz_sc03536.1.g00070.1.am.mk Zpz_sc01794.1.g00020.1.am.mk Zpz_sc00309.1.g00320.1.sm.mk Zpz_sc00061.1.g00220.1.sm.mk Zpz_sc00596.1.g00200.1.am.mkhc Zpz_sc02649.1.g00060.1.am.mkhc Zpz_sc00057.1.g00370.1.sm.mkhc Zpz_sc02765.1.g00030.1.sm.mkhc
Zpz_sc03047.1.g00010.1.sm.mk Zpz_sc01145.1.g00110.1.am.mk Zpz_sc01531.1.g00040.1.am.mkhc Zpz_sc02891.1.g00100.1.am.mkhc Zpz_sc00691.1.g00180.1.am.mkhc Zpz_sc01154.1.g00070.1.am.mk Zpz_sc00201.1.g00010.1.sm.mk Zpz_sc04600.1.g00040.1.es.mkhc Zpz_sc00434.1.g00060.1.sm.mkhc Zpz_sc00150.1.g00050.1.am.mk Zpz_sc00341.1.g00390.1.sm.mkhc Zpz_sc00729.1.g00010.1.sm.mk Zpz_sc00236.1.g00300.1.sm.mk Zpz_sc01401.1.g00120.1.am.mk Zpz_sc01056.1.g00160.1.sm.mkhc Zpz_sc00171.1.g00340.1.am.mkhc Zpz_sc01139.1.g00060.1.am.mk Zpz_sc00882.1.g00080.1.am.mk Zpz_sc02551.1.g00030.1.sm.mkhc Zpz_sc01299.1.g00070.1.sm.mk Zpz_sc01906.1.g00040.1.am.mk Zpz_sc03658.1.g00020.1.am.mk Zpz_sc00241.1.g00170.1.am.mk Zpz_sc01071.1.g00100.1.am.mk Zpz_sc00539.1.g00290.1.am.mk
Zpz_sc04417.1.g00020.1.am.mk Zpz_sc01262.1.g00010.1.sm.mkhc Zpz_sc00490.1.g00120.1.am.mk Zpz_sc00281.1.g00020.1.am.mkhc Zpz_sc00063.1.g00460.1.am.mk Zpz_sc03339.1.g00050.1.am.mk Zpz_sc01058.1.g00020.1.am.mk Zpz_sc04462.1.g00010.1.am.mk Zpz_sc03858.1.g00050.1.am.mk Zpz_sc02918.1.g00070.1.sm.mkhc Zpz_sc01912.1.g00110.1.am.mk Zpz_sc00407.1.g00150.1.am.mk Zpz_sc00885.1.g00070.1.sm.mk Zpz_sc06690.1.g00010.1.sm.mk Zpz_sc03813.1.g00020.1.sm.mkhc Zpz_sc00704.1.g00070.1.sm.mkhc Zpz_sc02324.1.g00010.1.es.mkhc Zpz_sc03576.1.g00030.1.sm.mkhc Zpz_sc00103.1.g00480.1.sm.mk Zpz_sc00186.1.g00280.1.am.mk Zpz_sc03042.1.g00030.1.am.mk Zpz_sc00389.1.g00290.1.am.mk Zpz_sc01478.1.g00150.1.sm.mk Zpz_sc01036.1.g00120.1.am.mk Zpz_sc05036.1.g00010.1.am.mk
Zpz_sc02200.1.g00020.1.sm.mkhc Zpz_sc02186.1.g00020.1.am.mk Zpz_sc02763.1.g00060.1.sm.mkhc Zpz_sc02326.1.g00070.1.am.mkhc Zpz_sc01184.1.g00010.1.sm.mk Zpz_sc00219.1.g00090.1.sm.mkhc Zpz_sc00962.1.g00150.1.am.mk Zpz_sc02395.1.g00160.1.am.mk Zpz_sc03632.1.g00010.1.sm.mkhc Zpz_sc01830.1.g00010.1.am.mk Zpz_sc00067.1.g00040.1.es.mkhc Zpz_sc00475.1.g00270.1.sm.mkhc Zpz_sc02709.1.g00020.1.am.mk Zpz_sc00917.1.g00040.1.sm.mk Zpz_sc03026.1.g00040.1.sm.mkhc Zpz_sc02372.1.g00120.1.am.mkhc Zpz_sc00165.1.g00330.1.am.mk Zpz_sc00236.1.g00320.1.sm.mkhc Zpz_sc00018.1.g00380.1.am.mk Zpz_sc02852.1.g00070.1.sm.mkhc Zpz_sc00844.1.g00080.1.am.mk Zpz_sc03086.1.g00060.1.am.mk Zpz_sc01341.1.g00080.1.sm.mkhc Zpz_sc01562.1.g00140.1.am.mk Zpz_sc00590.1.g00180.1.am.mk
Zpz_sc02204.1.g00020.1.sm.mkhc Zpz_sc00717.1.g00040.1.am.mkhc Zpz_sc01314.1.g00080.1.sm.mk Zpz_sc00115.1.g00320.1.sm.mk Zpz_sc00371.1.g00390.1.sm.mk Zpz_sc01731.1.g00060.1.sm.mkhc Zpz_sc01608.1.g00050.1.am.mk Zpz_sc02528.1.g00080.1.sm.mkhc Zpz_sc04311.1.g00030.1.am.mk Zpz_sc00124.1.g00460.1.am.mk Zpz_sc01690.1.g00050.1.am.mkhc Zpz_sc00890.1.g00120.1.sm.mkhc Zpz_sc00426.1.g00250.1.sm.mk Zpz_sc00012.1.g00570.1.am.mk Zpz_sc01283.1.g00120.1.am.mkhc Zpz_sc01026.1.g00210.1.sm.mkhc Zpz_sc04882.1.g00030.1.am.mk Zpz_sc00482.1.g00110.1.am.mk Zpz_sc00148.1.g00560.1.sm.mk Zpz_sc03140.1.g00010.1.sm.mk Zpz_sc01402.1.g00130.1.am.mk Zpz_sc00053.1.g00530.1.sm.mk Zpz_sc01161.1.g00170.1.am.mk Zpz_sc04509.1.g00010.1.am.mk Zpz_sc00765.1.g00030.1.sm.mkhc
Zpz_sc00713.1.g00280.1.am.mk Zpz_sc02909.1.g00040.1.am.mk Zpz_sc00878.1.g00140.1.es.mkhc Zpz_sc02487.1.g00110.1.sm.mkhc Zpz_sc00703.1.g00110.1.sm.mkhc Zpz_sc02895.1.g00020.1.sm.mkhc Zpz_sc02155.1.g00060.1.sm.mk Zpz_sc03852.1.g00040.1.sm.mk Zpz_sc00001.1.g01810.1.sm.mk Zpz_sc00026.1.g00590.1.sm.mk Zpz_sc01118.1.g00010.1.am.mk Zpz_sc00775.1.g00230.1.am.mk Zpz_sc00499.1.g00240.1.sm.mkhc Zpz_sc02190.1.g00010.1.sm.mkhc Zpz_sc03280.1.g00060.1.am.mk Zpz_sc01008.1.g00050.1.am.mk Zpz_sc00274.1.g00340.1.am.mk Zpz_sc00281.1.g00230.1.am.mk Zpz_sc00150.1.g00140.1.am.mk Zpz_sc00545.1.g00160.1.am.mk Zpz_sc01368.1.g00020.1.am.mk Zpz_sc00996.1.g00090.1.am.mk Zpz_sc00210.1.g00060.1.sm.mk Zpz_sc01423.1.g00080.1.sm.mk Zpz_sc01065.1.g00070.1.am.mk
Zpz_sc01360.1.g00130.1.am.mk Zpz_sc00036.1.g00010.1.am.mk Zpz_sc02685.1.g00040.1.am.mk Zpz_sc00077.1.g00470.1.sm.mkhc Zpz_sc01826.1.g00060.1.sm.mkhc Zpz_sc02190.1.g00020.1.am.mk Zpz_sc00192.1.g00160.1.am.mk Zpz_sc01779.1.g00180.1.am.mk Zpz_sc02813.1.g00010.1.am.mk Zpz_sc00195.1.g00270.1.am.mk Zpz_sc02215.1.g00020.1.sm.mkhc Zpz_sc04932.1.g00020.1.sm.mk Zpz_sc03711.1.g00090.1.sm.mk Zpz_sc01702.1.g00080.1.am.mk Zpz_sc02954.1.g00050.1.am.mk Zpz_sc00604.1.g00120.1.am.mk Zpz_sc00018.1.g00180.1.am.mk Zpz_sc04994.1.g00040.1.am.mk Zpz_sc03180.1.g00040.1.am.mk Zpz_sc00994.1.g00080.1.sm.mk Zpz_sc00323.1.g00130.1.am.mkhc Zpz_sc00369.1.g00180.1.am.mkhc Zpz_sc00258.1.g00080.1.sm.mk Zpz_sc00516.1.g00070.1.sm.mkhc Zpz_sc06915.1.g00010.1.am.mk
Zpz_sc02978.1.g00020.1.sm.mkhc Zpz_sc00003.1.g00320.1.sm.mkhc Zpz_sc00435.1.g00040.1.am.mk Zpz_sc01184.1.g00070.1.sm.mk Zpz_sc00192.1.g00490.1.sm.mk Zpz_sc02660.1.g00010.1.am.mk Zpz_sc01248.1.g00140.1.sm.mk Zpz_sc00074.1.g00360.1.am.mk Zpz_sc00443.1.g00260.1.am.mkhc Zpz_sc00431.1.g00040.1.sm.mk Zpz_sc01770.1.g00050.1.sm.mk Zpz_sc00175.1.g00560.1.sm.mk Zpz_sc00876.1.g00160.1.am.mk Zpz_sc01478.1.g00010.1.sm.mkhc Zpz_sc01081.1.g00060.1.sm.mk Zpz_sc01300.1.g00030.1.sm.mkhc Zpz_sc03731.1.g00050.1.sm.mk Zpz_sc03124.1.g00040.1.sm.mk Zpz_sc00129.1.g00010.1.am.mk Zpz_sc00377.1.g00040.1.sm.mk Zpz_sc02040.1.g00070.1.sm.mkhc Zpz_sc00165.1.g00400.1.am.mk Zpz_sc04828.1.g00010.1.am.mk Zpz_sc00341.1.g00480.1.sm.mkhc Zpz_sc00016.1.g01240.1.am.mk
Zpz_sc02957.1.g00010.1.am.mk Zpz_sc01128.1.g00120.1.sm.mk Zpz_sc00835.1.g00050.1.sm.mkhc Zpz_sc03770.1.g00040.1.am.mk Zpz_sc00876.1.g00060.1.am.mk Zpz_sc05511.1.g00020.1.sm.mk Zpz_sc02364.1.g00070.1.sm.mkhc Zpz_sc00022.1.g00950.1.sm.mkhc Zpz_sc01185.1.g00090.1.sm.mk Zpz_sc05283.1.g00010.1.am.mk Zpz_sc00814.1.g00110.1.sm.mkhc Zpz_sc01587.1.g00010.1.am.mkhc Zpz_sc01427.1.g00050.1.am.mk Zpz_sc01662.1.g00030.1.am.mk Zpz_sc01652.1.g00150.1.am.mkhc Zpz_sc00196.1.g00620.1.sm.mk Zpz_sc01717.1.g00150.1.sm.mkhc Zpz_sc01982.1.g00080.1.sm.mk Zpz_sc01764.1.g00050.1.sm.mkhc Zpz_sc00830.1.g00060.1.am.mk Zpz_sc00887.1.g00120.1.am.mk Zpz_sc00003.1.g00170.1.am.mk Zpz_sc00902.1.g00070.1.am.mk Zpz_sc00483.1.g00430.1.am.mkhc Zpz_sc01451.1.g00060.1.am.mkhc
Zpz_sc06580.1.g00010.1.am.mk Zpz_sc01629.1.g00050.1.sm.mk Zpz_sc01332.1.g00100.1.am.mk Zpz_sc00027.1.g00490.1.am.mk Zpz_sc03406.1.g00010.1.am.mk Zpz_sc00152.1.g00170.1.sm.mk Zpz_sc00626.1.g00070.1.am.mk Zpz_sc00030.1.g00030.1.am.mk Zpz_sc00040.1.g00640.1.sm.mkhc Zpz_sc00776.1.g00060.1.am.mk Zpz_sc00021.1.g00630.1.am.mk Zpz_sc01689.1.g00160.1.sm.mkhc Zpz_sc00103.1.g00660.1.am.mk Zpz_sc00107.1.g00080.1.am.mk Zpz_sc00620.1.g00100.1.sm.mk Zpz_sc00453.1.g00020.1.sm.mk Zpz_sc00344.1.g00140.1.sm.mkhc Zpz_sc08467.1.g00010.1.am.mk Zpz_sc01592.1.g00040.1.am.mk Zpz_sc03599.1.g00010.1.am.mk Zpz_sc00299.1.g00170.1.sm.mk Zpz_sc03527.1.g00040.1.sm.mk Zpz_sc00591.1.g00060.1.am.mkhc Zpz_sc02572.1.g00060.1.sm.mkhc Zpz_sc01971.1.g00090.1.sm.mk
Zpz_sc00673.1.g00080.1.am.mk Zpz_sc01046.1.g00100.1.am.mk Zpz_sc00589.1.g00050.1.sm.mk Zpz_sc00491.1.g00030.1.sm.mkhc Zpz_sc02032.1.g00030.1.am.mk Zpz_sc00533.1.g00030.1.am.mk Zpz_sc03140.1.g00050.1.am.mk Zpz_sc00125.1.g00190.1.am.mk Zpz_sc02936.1.g00040.1.sm.mk Zpz_sc04107.1.g00030.1.am.mk Zpz_sc00046.1.g00620.1.sm.mk Zpz_sc08438.1.g00020.1.am.mk Zpz_sc01127.1.g00130.1.am.mk Zpz_sc00117.1.g00550.1.sm.mk Zpz_sc04529.1.g00010.1.sm.mkhc Zpz_sc02227.1.g00140.1.sm.mkhc Zpz_sc02891.1.g00010.1.am.mk Zpz_sc01071.1.g00140.1.am.mk Zpz_sc05352.1.g00010.1.sm.mkhc Zpz_sc00031.1.g00910.1.am.mk Zpz_sc00086.1.g00070.1.sm.mk Zpz_sc00001.1.g00100.1.am.mkhc Zpz_sc00343.1.g00050.1.am.mk Zpz_sc02824.1.g00030.1.am.mk Zpz_sc00679.1.g00130.1.am.mkhc
Zpz_sc00152.1.g00280.1.am.mk Zpz_sc01027.1.g00260.1.am.mk Zpz_sc03858.1.g00040.1.sm.mk Zpz_sc00596.1.g00080.1.am.mk Zpz_sc00382.1.g00020.1.sm.mk Zpz_sc06234.1.g00010.1.am.mk Zpz_sc00659.1.g00150.1.sm.mkhc Zpz_sc03186.1.g00010.1.am.mk Zpz_sc00269.1.g00360.1.am.mk Zpz_sc01818.1.g00050.1.am.mk Zpz_sc01971.1.g00020.1.am.mk Zpz_sc01847.1.g00060.1.sm.mk Zpz_sc03098.1.g00040.1.am.mkhc Zpz_sc00758.1.g00060.1.am.mk Zpz_sc01667.1.g00070.1.sm.mkhc Zpz_sc00382.1.g00120.1.sm.mkhc Zpz_sc02177.1.g00030.1.am.mk Zpz_sc03371.1.g00010.1.sm.mkhc Zpz_sc02720.1.g00050.1.sm.mk Zpz_sc02581.1.g00050.1.am.mk Zpz_sc03056.1.g00120.1.sm.mkhc Zpz_sc00223.1.g00570.1.am.mkhc Zpz_sc00177.1.g00040.1.sm.mk Zpz_sc00392.1.g00050.1.am.mk Zpz_sc01282.1.g00100.1.sm.mkhc
Zpz_sc02788.1.g00030.1.am.mk Zpz_sc02438.1.g00020.1.sm.mk Zpz_sc00644.1.g00180.1.am.mk Zpz_sc01548.1.g00020.1.am.mk Zpz_sc00947.1.g00090.1.am.mk Zpz_sc02794.1.g00070.1.am.mk Zpz_sc03116.1.g00010.1.am.mk Zpz_sc00629.1.g00140.1.sm.mkhc Zpz_sc00225.1.g00020.1.am.mk Zpz_sc00914.1.g00080.1.sm.mkhc Zpz_sc02346.1.g00040.1.sm.mkhc Zpz_sc00811.1.g00340.1.am.mk Zpz_sc01945.1.g00020.1.sm.mkhc Zpz_sc02864.1.g00070.1.sm.mkhc Zpz_sc01688.1.g00010.1.sm.mk Zpz_sc00180.1.g00430.1.am.mkhc Zpz_sc01607.1.g00050.1.sm.mkhc Zpz_sc01354.1.g00160.1.sm.mkhc Zpz_sc02460.1.g00030.1.sm.mkhc Zpz_sc04689.1.g00020.1.am.mk Zpz_sc05832.1.g00010.1.am.mk Zpz_sc00241.1.g00260.1.sm.mk Zpz_sc00067.1.g00230.1.am.mk Zpz_sc02785.1.g00060.1.sm.mkhc Zpz_sc01687.1.g00120.1.sm.mk
Zpz_sc01111.1.g00130.1.am.mk Zpz_sc02563.1.g00080.1.sm.mk Zpz_sc02501.1.g00030.1.am.mk Zpz_sc05890.1.g00020.1.sm.mk Zpz_sc05302.1.g00010.1.sm.mk Zpz_sc00119.1.g00380.1.am.mk Zpz_sc02227.1.g00060.1.sm.mk Zpz_sc00130.1.g00180.1.sm.mkhc Zpz_sc02088.1.g00030.1.am.mk Zpz_sc01129.1.g00170.1.sm.mkhc Zpz_sc02110.1.g00160.1.sm.mkhc Zpz_sc00049.1.g00100.1.sm.mkhc Zpz_sc00186.1.g00070.1.am.mk Zpz_sc00050.1.g00330.1.am.mk Zpz_sc00316.1.g00030.1.sm.mkhc Zpz_sc00374.1.g00210.1.am.mk Zpz_sc05769.1.g00010.1.am.mk Zpz_sc00577.1.g00010.1.am.mk Zpz_sc01839.1.g00010.1.am.mk Zpz_sc01734.1.g00030.1.am.mk Zpz_sc00929.1.g00090.1.sm.mkhc Zpz_sc00155.1.g00240.1.sm.mk Zpz_sc00505.1.g00080.1.am.mkhc Zpz_sc01046.1.g00080.1.am.mk Zpz_sc04606.1.g00010.1.am.mk
Zpz_sc01010.1.g00060.1.sm.mkhc Zpz_sc00026.1.g00360.1.am.mk Zpz_sc00119.1.g00160.1.am.mk Zpz_sc01244.1.g00010.1.sm.mkhc Zpz_sc00820.1.g00150.1.am.mk Zpz_sc01002.1.g00060.1.am.mk Zpz_sc04404.1.g00020.1.am.mk Zpz_sc00130.1.g00270.1.sm.mkhc Zpz_sc00036.1.g00760.1.am.mk Zpz_sc01252.1.g00070.1.sm.mkhc Zpz_sc05707.1.g00010.1.sm.mkhc Zpz_sc00057.1.g00150.1.am.mk Zpz_sc00659.1.g00160.1.am.mk Zpz_sc00634.1.g00150.1.am.mkhc Zpz_sc00579.1.g00330.1.am.mk Zpz_sc00012.1.g00010.1.am.mk Zpz_sc04785.1.g00010.1.sm.mkhc Zpz_sc01913.1.g00050.1.sm.mk Zpz_sc06561.1.g00010.1.sm.mk Zpz_sc00877.1.g00010.1.am.mk Zpz_sc03269.1.g00020.1.am.mkhc Zpz_sc05259.1.g00020.1.am.mk Zpz_sc00210.1.g00180.1.sm.mk Zpz_sc04187.1.g00020.1.sm.mk Zpz_sc02095.1.g00040.1.am.mk
Zpz_sc00931.1.g00100.1.sm.mkhc Zpz_sc01168.1.g00190.1.sm.mk Zpz_sc02907.1.g00040.1.am.mk Zpz_sc00046.1.g00980.1.am.mk Zpz_sc01540.1.g00130.1.sm.mkhc Zpz_sc00912.1.g00120.1.sm.mkhc Zpz_sc02440.1.g00030.1.sm.mkhc Zpz_sc01939.1.g00040.1.am.mk Zpz_sc02594.1.g00030.1.sm.mk Zpz_sc00633.1.g00260.1.sm.mk Zpz_sc00739.1.g00040.1.sm.mk Zpz_sc00429.1.g00090.1.am.mk Zpz_sc00016.1.g00490.1.sm.mkhc Zpz_sc02975.1.g00020.1.sm.mkhc Zpz_sc00955.1.g00200.1.am.mk Zpz_sc06619.1.g00010.1.am.mk Zpz_sc01051.1.g00140.1.sm.mkhc Zpz_sc05359.1.g00010.1.am.mkhc Zpz_sc00047.1.g00030.1.sm.mk Zpz_sc00940.1.g00230.1.sm.mk Zpz_sc00071.1.g00270.1.am.mk Zpz_sc02657.1.g00020.1.sm.mk Zpz_sc00674.1.g00050.1.sm.mkhc Zpz_sc00573.1.g00060.1.am.mkhc Zpz_sc00319.1.g00110.1.am.mk
Zpz_sc01478.1.g00020.1.sm.mk Zpz_sc01819.1.g00050.1.sm.mkhc Zpz_sc00641.1.g00050.1.sm.mk Zpz_sc00440.1.g00230.1.sm.mk Zpz_sc01314.1.g00130.1.sm.mk Zpz_sc06664.1.g00010.1.sm.mk Zpz_sc00132.1.g00430.1.am.mk Zpz_sc01069.1.g00020.1.am.mk Zpz_sc00002.1.g00070.1.sm.mk Zpz_sc00208.1.g00180.1.am.mk Zpz_sc04583.1.g00010.1.am.mk Zpz_sc01328.1.g00080.1.am.mkhc Zpz_sc02804.1.g00020.1.am.mk Zpz_sc00217.1.g00170.1.am.mk Zpz_sc01618.1.g00160.1.sm.mk Zpz_sc01257.1.g00100.1.am.mkhc Zpz_sc01352.1.g00040.1.sm.mk Zpz_sc00050.1.g00340.1.am.mk Zpz_sc04390.1.g00010.1.am.mk Zpz_sc00965.1.g00050.1.es.mkhc Zpz_sc08171.1.g00010.1.am.mk Zpz_sc00260.1.g00030.1.am.mk Zpz_sc04151.1.g00020.1.sm.mk Zpz_sc00889.1.g00090.1.sm.mkhc Zpz_sc02456.1.g00110.1.am.mk
Zpz_sc02373.1.g00040.1.sm.mk Zpz_sc02847.1.g00020.1.am.mk Zpz_sc07988.1.g00010.1.sm.mk Zpz_sc00889.1.g00030.1.sm.mk Zpz_sc00783.1.g00100.1.am.mk Zpz_sc00459.1.g00320.1.am.mk Zpz_sc04252.1.g00010.1.am.mk Zpz_sc03148.1.g00080.1.am.mk Zpz_sc02443.1.g00090.1.am.mk Zpz_sc00003.1.g01420.1.sm.mk Zpz_sc01643.1.g00060.1.am.mk Zpz_sc02194.1.g00010.1.am.mk Zpz_sc01289.1.g00190.1.sm.mk Zpz_sc00028.1.g00480.1.sm.mk Zpz_sc01193.1.g00020.1.am.mk Zpz_sc01180.1.g00110.1.am.mk Zpz_sc01178.1.g00020.1.sm.mkhc Zpz_sc02128.1.g00020.1.sm.mkhc Zpz_sc01942.1.g00110.1.am.mk Zpz_sc03534.1.g00030.1.es.mkhc Zpz_sc00139.1.g00110.1.sm.mk Zpz_sc00298.1.g00050.1.am.mk Zpz_sc00864.1.g00040.1.am.mk Zpz_sc00938.1.g00080.1.am.mkhc Zpz_sc00308.1.g00040.1.am.mk
Zpz_sc01192.1.g00070.1.am.mk Zpz_sc03404.1.g00020.1.am.mk Zpz_sc01793.1.g00090.1.sm.mkhc Zpz_sc00979.1.g00180.1.am.mk Zpz_sc00140.1.g00420.1.am.mk Zpz_sc00055.1.g00040.1.am.mk Zpz_sc00175.1.g00600.1.am.mk Zpz_sc03326.1.g00020.1.sm.mk Zpz_sc03488.1.g00050.1.sm.mk Zpz_sc01600.1.g00060.1.sm.mk Zpz_sc02682.1.g00010.1.sm.mk Zpz_sc03857.1.g00020.1.am.mk Zpz_sc00171.1.g00320.1.sm.mkhc Zpz_sc00475.1.g00060.1.am.mk Zpz_sc01316.1.g00020.1.am.mk Zpz_sc00735.1.g00200.1.am.mk Zpz_sc00115.1.g00610.1.am.mk Zpz_sc00097.1.g00350.1.am.mk Zpz_sc00739.1.g00140.1.am.mk Zpz_sc01022.1.g00180.1.am.mk Zpz_sc00775.1.g00240.1.es.mkhc Zpz_sc03488.1.g00040.1.am.mk Zpz_sc00294.1.g00080.1.am.mkhc Zpz_sc02040.1.g00020.1.sm.mkhc Zpz_sc00243.1.g00330.1.sm.mkhc
Zpz_sc00560.1.g00030.1.am.mkhc Zpz_sc01143.1.g00190.1.am.mk Zpz_sc01030.1.g00020.1.sm.mk Zpz_sc00885.1.g00110.1.sm.mk Zpz_sc01277.1.g00170.1.am.mkhc Zpz_sc00109.1.g00240.1.am.mk Zpz_sc02125.1.g00160.1.sm.mk Zpz_sc02648.1.g00040.1.sm.mkhc Zpz_sc01266.1.g00150.1.sm.mk Zpz_sc00391.1.g00090.1.am.mk Zpz_sc01168.1.g00120.1.am.mk Zpz_sc00655.1.g00170.1.sm.mkhc Zpz_sc00782.1.g00050.1.sm.mk Zpz_sc01343.1.g00060.1.sm.mkhc Zpz_sc00573.1.g00030.1.sm.mk Zpz_sc06084.1.g00040.1.am.mk Zpz_sc00435.1.g00220.1.sm.mk Zpz_sc04084.1.g00050.1.am.mkhc Zpz_sc00026.1.g00370.1.am.mk Zpz_sc02118.1.g00080.1.sm.mk Zpz_sc03135.1.g00070.1.am.mkhc Zpz_sc00636.1.g00170.1.sm.mkhc Zpz_sc00610.1.g00150.1.sm.mk Zpz_sc03246.1.g00060.1.am.mk Zpz_sc00051.1.g00210.1.am.mk
Zpz_sc03619.1.g00010.1.am.mk Zpz_sc01564.1.g00040.1.am.mk Zpz_sc00820.1.g00190.1.sm.mk Zpz_sc00868.1.g00050.1.am.mk Zpz_sc02983.1.g00080.1.sm.mkhc Zpz_sc03552.1.g00020.1.am.mk Zpz_sc00639.1.g00130.1.am.mk Zpz_sc00746.1.g00180.1.es.mkhc Zpz_sc00169.1.g00110.1.sm.mkhc Zpz_sc00218.1.g00110.1.am.mk Zpz_sc00682.1.g00150.1.am.mk Zpz_sc00469.1.g00060.1.am.mk Zpz_sc00993.1.g00120.1.am.mk Zpz_sc00896.1.g00090.1.sm.mkhc Zpz_sc00031.1.g00920.1.am.mkhc Zpz_sc01730.1.g00060.1.am.mk Zpz_sc03288.1.g00020.1.am.mk Zpz_sc02204.1.g00030.1.sm.mkhc Zpz_sc00045.1.g00210.1.sm.mk Zpz_sc00041.1.g00380.1.am.mkhc Zpz_sc00912.1.g00080.1.am.mkhc Zpz_sc02865.1.g00110.1.am.mk Zpz_sc00243.1.g00550.1.am.mk Zpz_sc01164.1.g00190.1.sm.mkhc Zpz_sc02082.1.g00080.1.am.mk
Zpz_sc00756.1.g00040.1.am.mk Zpz_sc00095.1.g00550.1.am.mk Zpz_sc00907.1.g00100.1.sm.mk Zpz_sc00257.1.g00280.1.am.mk Zpz_sc00090.1.g00760.1.am.mk Zpz_sc00716.1.g00100.1.am.mk Zpz_sc00039.1.g00750.1.sm.mkhc Zpz_sc03010.1.g00010.1.am.mk Zpz_sc00356.1.g00440.1.am.mk Zpz_sc02303.1.g00080.1.am.mk Zpz_sc01270.1.g00120.1.am.mkhc Zpz_sc01801.1.g00040.1.sm.mkhc Zpz_sc00023.1.g00130.1.am.mkhc Zpz_sc00227.1.g00470.1.am.mk Zpz_sc04053.1.g00010.1.sm.mk Zpz_sc00382.1.g00130.1.sm.mk Zpz_sc00088.1.g00560.1.sm.mkhc Zpz_sc02264.1.g00010.1.am.mk Zpz_sc02394.1.g00020.1.am.mk Zpz_sc00035.1.g00370.1.sm.mkhc Zpz_sc01327.1.g00060.1.sm.mk Zpz_sc00588.1.g00080.1.sm.mk Zpz_sc00312.1.g00340.1.am.mk Zpz_sc00409.1.g00060.1.am.mk Zpz_sc01125.1.g00060.1.am.mk
Zpz_sc03323.1.g00050.1.am.mk Zpz_sc00687.1.g00340.1.sm.mk Zpz_sc00004.1.g01630.1.sm.mkhc Zpz_sc03280.1.g00070.1.sm.mk Zpz_sc00017.1.g01380.1.am.mk Zpz_sc01065.1.g00020.1.am.mk Zpz_sc02563.1.g00070.1.sm.mk Zpz_sc01876.1.g00050.1.am.mkhc Zpz_sc00036.1.g00240.1.am.mkhc Zpz_sc01722.1.g00060.1.sm.mk Zpz_sc06917.1.g00020.1.am.mk Zpz_sc00811.1.g00020.1.am.mk Zpz_sc03555.1.g00050.1.sm.mkhc Zpz_sc00560.1.g00260.1.sm.mk Zpz_sc02824.1.g00040.1.sm.mkhc Zpz_sc00188.1.g00390.1.sm.mk Zpz_sc02735.1.g00060.1.am.mk Zpz_sc00496.1.g00110.1.am.mk Zpz_sc04575.1.g00020.1.am.mk Zpz_sc02924.1.g00100.1.am.mkhc Zpz_sc01524.1.g00100.1.am.mk Zpz_sc00237.1.g00700.1.am.mk Zpz_sc01422.1.g00120.1.sm.mkhc Zpz_sc00753.1.g00060.1.am.mk Zpz_sc01220.1.g00080.1.am.mk
Zpz_sc00524.1.g00050.1.sm.mkhc Zpz_sc02416.1.g00050.1.sm.mkhc Zpz_sc00148.1.g00170.1.sm.mkhc Zpz_sc01287.1.g00150.1.am.mk Zpz_sc03098.1.g00030.1.am.mk Zpz_sc00273.1.g00120.1.sm.mk Zpz_sc00548.1.g00270.1.am.mk Zpz_sc00132.1.g00240.1.am.mk Zpz_sc03214.1.g00060.1.am.mk Zpz_sc01313.1.g00090.1.am.mk Zpz_sc07960.1.g00010.1.am.mk Zpz_sc01075.1.g00030.1.am.mk Zpz_sc02979.1.g00070.1.sm.mk Zpz_sc00206.1.g00050.1.am.mk Zpz_sc02182.1.g00080.1.am.mkhc Zpz_sc05068.1.g00030.1.sm.mkhc Zpz_sc00540.1.g00020.1.sm.mkhc Zpz_sc04059.1.g00020.1.sm.mk Zpz_sc00132.1.g00070.1.am.mk Zpz_sc00966.1.g00120.1.am.mk Zpz_sc00779.1.g00090.1.am.mkhc Zpz_sc00757.1.g00010.1.sm.mk Zpz_sc01590.1.g00050.1.am.mk Zpz_sc01192.1.g00080.1.am.mk Zpz_sc02517.1.g00100.1.sm.mkhc

Regulon: Zpz_sc00459.1.g00330.1.am.mk targets
